Glycine cleavage in Chlorobaculum tepidum TLS

Genome GCF_000006985.1 (Chlorobiota); 5 of 5 orthologous groups present.

- GcvP1, Glycine cleavage system protein P (pyridoxal-binding), N-terminal domain (COG0403; EC 1.4.4.2): AYT24_RS07330 (WP_010933289.1, 444 aa)
  N(6)-[(R)-lipoyl]-L-lysyl-[glycine-cleavage complex H protein] + glycine + H(+) = N(6)-[(R)-S(8)-aminomethyldihydrolipoyl]-L-lysyl-[glycine-cleavage complex H protein] + CO2
- GcvP2, Glycine cleavage system protein P (pyridoxal-binding), C-terminal domain (COG1003; EC 1.4.4.2): AYT24_RS09590 (WP_010933777.1, 486 aa)
  N(6)-[(R)-lipoyl]-L-lysyl-[glycine-cleavage complex H protein] + glycine + H(+) = N(6)-[(R)-S(8)-aminomethyldihydrolipoyl]-L-lysyl-[glycine-cleavage complex H protein] + CO2
- GcvT, Glycine cleavage system protein T (aminomethyltransferase) (COG0404; EC 2.1.2.10): AYT24_RS08080 (WP_010933448.1, 365 aa)
  N(6)-[(R)-S(8)-aminomethyldihydrolipoyl]-L-lysyl-[protein] + (6S)-5,6,7,8-tetrahydrofolate = N(6)-[(R)-dihydrolipoyl]-L-lysyl-[protein] + (6R)-5,10-methylene-5,6,7,8-tetrahydrofolate + NH4(+)
- GcvH, Glycine cleavage system protein H (lipoate-binding) (COG0509): AYT24_RS07335 (WP_010933290.1, 127 aa)
- Lpd, Dihydrolipoyl dehydrogenase (COG1249; EC 1.8.1.4): AYT24_RS05880 (WP_010932967.1, 469 aa), AYT24_RS08860 (WP_010933618.1, 467 aa), AYT24_RS09375 (WP_010933733.1, 452 aa)
  N(6)-[(R)-dihydrolipoyl]-L-lysyl-[protein] + NAD(+) = N(6)-[(R)-lipoyl]-L-lysyl-[protein] + NADH + H(+)
